L-histidine biosynthesis in Marinobacter daqiaonensis

Class: Amino-acid biosynthesis. Proteins placed by automatic annotation (unreviewed entries).

Sub-pathway: L-histidine from 5-phospho-alpha-D-ribose 1-diphosphate
Step 1 of 9: ATP phosphoribosyltransferase (EC 2.4.2.17). Genes: hisG (SAMN05216203_1069, A0A1I6HBL3)
  1-(5-phospho-beta-D-ribosyl)-ATP + diphosphate = 5-phospho-alpha-D-ribose 1-diphosphate + ATP [RHEA:18473]
Step 2 of 9: phosphoribosyl-ATP diphosphatase (EC 3.6.1.31). Genes: hisE (SAMN05216203_1685, A0A1I6I0C2)
  1-(5-phospho-beta-D-ribosyl)-ATP + H2O = 1-(5-phospho-beta-D-ribosyl)-5'-AMP + diphosphate + H(+) [RHEA:22828]
Step 3 of 9: phosphoribosyl-AMP cyclohydrolase (EC 3.5.4.19); phosphoribosyl-ATP diphosphatase (EC 3.6.1.31). Genes: hisI (SAMN05216203_1684, A0A1I6HZS9)
  1-(5-phospho-beta-D-ribosyl)-5'-AMP + H2O = 1-(5-phospho-beta-D-ribosyl)-5-[(5-phospho-beta-D-ribosylamino)methylideneamino]imidazole-4-carboxamide [RHEA:20049]
  1-(5-phospho-beta-D-ribosyl)-ATP + H2O = 1-(5-phospho-beta-D-ribosyl)-5'-AMP + diphosphate + H(+) [RHEA:22828]
Step 4 of 9: 1-(5-phosphoribosyl)-5-[(5-phosphoribosylamino)methylideneamino]imidazole-4-carboxamide isomerase (EC 5.3.1.16). Genes: hisA (SAMN05216203_1483, A0A1I6HS73)
  1-(5-phospho-beta-D-ribosyl)-5-[(5-phospho-beta-D-ribosylamino)methylideneamino]imidazole-4-carboxamide = 5-[(5-phospho-1-deoxy-D-ribulos-1-ylimino)methylamino]-1-(5-phospho-beta-D-ribosyl)imidazole-4-carboxamide [RHEA:15469]
Step 5 of 9: imidazole glycerol-phosphate synthase (EC 4.3.2.10). Genes: hisF (SAMN05216203_1482, A0A1I6HS64)
  5-[(5-phospho-1-deoxy-D-ribulos-1-ylimino)methylamino]-1-(5-phospho-beta-D-ribosyl)imidazole-4-carboxamide + L-glutamine = D-erythro-1-(imidazol-4-yl)glycerol 3-phosphate + 5-amino-1-(5-phospho-beta-D-ribosyl)imidazole-4-carboxamide + L-glutamate + H(+) [RHEA:24793]
Step 5 of 9: imidazole glycerol-phosphate synthase (EC 4.3.2.10); glutaminase (EC 3.5.1.2). Genes: hisH (SAMN05216203_1484, A0A1I6HSH4)
  5-[(5-phospho-1-deoxy-D-ribulos-1-ylimino)methylamino]-1-(5-phospho-beta-D-ribosyl)imidazole-4-carboxamide + L-glutamine = D-erythro-1-(imidazol-4-yl)glycerol 3-phosphate + 5-amino-1-(5-phospho-beta-D-ribosyl)imidazole-4-carboxamide + L-glutamate + H(+) [RHEA:24793]
  L-glutamine + H2O = L-glutamate + NH4(+) [RHEA:15889]
Step 6 of 9: imidazoleglycerol-phosphate dehydratase (EC 4.2.1.19). Genes: hisB (SAMN05216203_1485, A0A1I6HSG8)
  D-erythro-1-(imidazol-4-yl)glycerol 3-phosphate = 3-(imidazol-4-yl)-2-oxopropyl phosphate + H2O [RHEA:11040]
Step 7 of 9: histidinol-phosphate transaminase (EC 2.6.1.9). Genes: hisC (SAMN05216203_0095, A0A1I6GH90), hisC (SAMN05216203_1067, A0A1I6HB65)
  L-histidinol phosphate + 2-oxoglutarate = 3-(imidazol-4-yl)-2-oxopropyl phosphate + L-glutamate [RHEA:23744]
Step 9 of 9: histidinol dehydrogenase (EC 1.1.1.23). Genes: hisD (SAMN05216203_1068, A0A1I6HB76)
  L-histidinol + 2 NAD(+) + H2O = L-histidine + 2 NADH + 3 H(+) [RHEA:20641]

Not placed at a step:
Other members. Genes: hisZ (SAMN05216203_1128, A0A1I6HD83)
